A KEGG organism pathway
Organism: Pseudomonas avellanae (Prokaryotes > Bacteria > other Gammaproteobacteria > Pseudomonas)
Projected from a reference pathway through KEGG orthologs, so not all of it need apply to this organism.

## Reaction sequence 1
1. Pyruvate + Thiamin diphosphate => 2-(alpha-Hydroxyethyl)thiamine diphosphate. Pyruvate + Thiamin diphosphate <=> 2-(alpha-Hydroxyethyl)thiamine diphosphate + CO2 (R00014, EC 1.2.4.1). Catalysed by pyruvate dehydrogenase E1 component: aceE (BKM03_09710), aceE (BKM03_26300).
2. 2-(alpha-Hydroxyethyl)thiamine diphosphate + Enzyme N6-(lipoyl)lysine <=> [Dihydrolipoyllysine-residue acetyltransferase] S-acetyldihydrolipoyllysine + Thiamin diphosphate (R03270, EC 1.2.4.1). Catalysed by pyruvate dehydrogenase E1 component: aceE.
3. [Dihydrolipoyllysine-residue acetyltransferase] S-acetyldihydrolipoyllysine => Acetyl-CoA + Enzyme N6-(dihydrolipoyl)lysine. Acetyl-CoA + Enzyme N6-(dihydrolipoyl)lysine <=> CoA + [Dihydrolipoyllysine-residue acetyltransferase] S-acetyldihydrolipoyllysine (R02569, EC 2.3.1.12). Catalysed by pyruvate dehydrogenase E2 component (dihydrolipoyllysine-residue acetyltransferase): aceF (BKM03_26305).
  Alternative to steps 1-3: Pyruvate => Acetyl-CoA. Pyruvate + CoA + NAD+ <=> Acetyl-CoA + CO2 + NADH + H+ (R00209, EC 1.2.1.104). Catalysed by pyruvate dehydrogenase E1 component: aceE; dihydrolipoyl dehydrogenase: lpdA (BKM03_18265); pyruvate dehydrogenase E2 component (dihydrolipoyllysine-residue acetyltransferase): aceF.
4. Enzyme N6-(dihydrolipoyl)lysine <=> Enzyme N6-(lipoyl)lysine. Enzyme N6-(dihydrolipoyl)lysine + NAD+ <=> Enzyme N6-(lipoyl)lysine + NADH + H+ (R07618, EC 1.8.1.4). Catalysed by dihydrolipoyl dehydrogenase: lpdA.

## Reaction sequence 2
1. Octanoyl-[acp] => [Lipoyl-carrier protein E2]-N6-octanoyl-L-lysine. Octanoyl-[acp] + Lipoyl-carrier protein E2 <=> [Lipoyl-carrier protein E2]-N6-octanoyl-L-lysine + Acyl-carrier protein (R12427, EC 2.3.1.181). Catalysed by lipoyl(octanoyl) transferase: BKM03_25320.
2. [Lipoyl-carrier protein E2]-N6-octanoyl-L-lysine => Enzyme N6-(dihydrolipoyl)lysine. [Lipoyl-carrier protein E2]-N6-octanoyl-L-lysine + [Fe-S] cluster scaffold protein carrying a [4Fe-4S]2+ cluster + 2 S-Adenosyl-L-methionine + 2 Reduced [2Fe-2S] ferredoxin + 8 H+ <=> Enzyme N6-(dihydrolipoyl)lysine + [Fe-S] cluster scaffold protein + 2 Hydrogen sulfide + 4 Fe2+ + 2 L-Methionine + 2 5'-Deoxyadenosine + 2 Oxidized [2Fe-2S] ferredoxin (R12423, EC 2.8.1.8). Catalysed by lipoyl synthase: lipA (BKM03_25315).
3. From the substrate of step 1: Octanoyl-[acp] => [Glycine cleavage system H]-N6-octanoyl-L-lysine. Octanoyl-[acp] + Glycine cleavage system H <=> [Glycine cleavage system H]-N6-octanoyl-L-lysine + Acyl-carrier protein (R12428, EC 2.3.1.181). Catalysed by lipoyl(octanoyl) transferase: BKM03_25320.
4. [Glycine cleavage system H]-N6-octanoyl-L-lysine => Dihydrolipoylprotein. [Glycine cleavage system H]-N6-octanoyl-L-lysine + [Fe-S] cluster scaffold protein carrying a [4Fe-4S]2+ cluster + 2 S-Adenosyl-L-methionine + 2 Reduced [2Fe-2S] ferredoxin + 8 H+ <=> Dihydrolipoylprotein + [Fe-S] cluster scaffold protein + 2 Hydrogen sulfide + 4 Fe2+ + 2 L-Methionine + 2 5'-Deoxyadenosine + 2 Oxidized [2Fe-2S] ferredoxin (R12424, EC 2.8.1.8). Catalysed by lipoyl synthase: lipA.

## Reaction sequence 3
1. Glycine + Lipoylprotein <=> [Protein]-S8-aminomethyldihydrolipoyllysine + CO2 (R03425, EC 1.4.4.2). Catalysed by glycine cleavage system P protein (glycine dehydrogenase): gcvP (BKM03_07180).
2. [Protein]-S8-aminomethyldihydrolipoyllysine + Tetrahydrofolate <=> Dihydrolipoylprotein + 5,10-Methylenetetrahydrofolate + Ammonia (R04125, EC 2.1.2.10). Catalysed by glycine cleavage system T protein (aminomethyltransferase): gcvT (BKM03_01825), gcvT (BKM03_07175).
3. Dihydrolipoylprotein <=> Lipoylprotein. Dihydrolipoylprotein + NAD+ <=> Lipoylprotein + NADH + H+ (R03815, EC 1.8.1.4). Catalysed by dihydrolipoyl dehydrogenase: lpdA.
4. From the substrate of step 2: Glycine + Tetrahydrofolate => Ammonia + 5,10-Methylenetetrahydrofolate. Glycine + Tetrahydrofolate + NAD+ <=> 5,10-Methylenetetrahydrofolate + Ammonia + CO2 + NADH + H+ (R01221, EC 1.4.1.27). Catalysed by glycine cleavage system P protein (glycine dehydrogenase): gcvP; dihydrolipoyl dehydrogenase: lpdA; glycine cleavage system T protein (aminomethyltransferase): gcvT; glycine cleavage system H protein: gcvH (BKM03_01830), gcvH (BKM03_07185).

## Further reactions
  2-Oxoglutarate + Thiamin diphosphate => 3-Carboxy-1-hydroxypropyl-ThPP. 2-Oxoglutarate + Thiamin diphosphate <=> 3-Carboxy-1-hydroxypropyl-ThPP + CO2 (R00621, EC 1.2.4.2). Catalysed by 2-oxoglutarate dehydrogenase E1 component: BKM03_18275.
  3-Carboxy-1-hydroxypropyl-ThPP + Enzyme N6-(lipoyl)lysine <=> [Dihydrolipoyllysine-residue succinyltransferase] S-succinyldihydrolipoyllysine + Thiamin diphosphate (R03316, EC 1.2.4.2). Catalysed by 2-oxoglutarate dehydrogenase E1 component: BKM03_18275.
  [Dihydrolipoyllysine-residue succinyltransferase] S-glutaryldihydrolipoyllysine => Enzyme N6-(dihydrolipoyl)lysine + Glutaryl-CoA. Glutaryl-CoA + Enzyme N6-(dihydrolipoyl)lysine <=> CoA + [Dihydrolipoyllysine-residue succinyltransferase] S-glutaryldihydrolipoyllysine (R02571, EC 2.3.1.61). Catalysed by 2-oxoglutarate dehydrogenase E2 component (dihydrolipoamide succinyltransferase): BKM03_18270.
  [Dihydrolipoyllysine-residue succinyltransferase] S-succinyldihydrolipoyllysine => Succinyl-CoA + Enzyme N6-(dihydrolipoyl)lysine. Succinyl-CoA + Enzyme N6-(dihydrolipoyl)lysine <=> CoA + [Dihydrolipoyllysine-residue succinyltransferase] S-succinyldihydrolipoyllysine (R02570, EC 2.3.1.61). Catalysed by 2-oxoglutarate dehydrogenase E2 component (dihydrolipoamide succinyltransferase): BKM03_18270.

This pathway is Lipoic acid metabolism - Pseudomonas avellanae.
KEGG pathway pavl00785
Class: Metabolism > Metabolism of cofactors and vitamins

## Modules complete in this genome
  Glycine cleavage system (M00621)
  Pyruvate oxidation, pyruvate => acetyl-CoA (M00307)
  Lipoic acid biosynthesis, plants and bacteria, octanoyl-ACP => dihydrolipoyl-E2/H (M00881)
